UMP biosynthesis via de novo pathway in Aequorivita antarctica

Class: Pyrimidine metabolism. Proteins placed by automatic annotation (unreviewed entries).

Sub-pathway: (S)-dihydroorotate from bicarbonate
Step 1 of 3: carbamoyl-phosphate synthase (glutamine-hydrolyzing) (EC 6.3.5.5); glutaminase (EC 3.5.1.2). Genes: carA (ESU54_10210, A0A5C6Z114)
  hydrogencarbonate + L-glutamine + 2 ATP + H2O = carbamoyl phosphate + L-glutamate + 2 ADP + phosphate + 2 H(+) [RHEA:18633]
  L-glutamine + H2O = L-glutamate + NH4(+) [RHEA:15889]
Step 2 of 3: aspartate carbamoyltransferase (EC 2.1.3.2). Genes: pyrB (ESU54_03100, A0A5C6Z486)
  carbamoyl phosphate + L-aspartate = N-carbamoyl-L-aspartate + phosphate + H(+) [RHEA:20013]

Sub-pathway: orotate from (S)-dihydroorotate (quinone route)
Step 1 of 1: dihydroorotate dehydrogenase (quinone) (EC 1.3.5.2). Genes: pyrD (ESU54_14005, A0A5C6YX07)
  (S)-dihydroorotate + a quinone = orotate + a quinol [RHEA:30187]

Sub-pathway: UMP from orotate
Step 1 of 2: orotate phosphoribosyltransferase (EC 2.4.2.10). Genes: pyrE (ESU54_08755, A0A5C6Z195)
  orotidine 5'-phosphate + diphosphate = orotate + 5-phospho-alpha-D-ribose 1-diphosphate [RHEA:10380]
Step 2 of 2: orotidine-5'-phosphate decarboxylase (EC 4.1.1.23). Genes: pyrF (ESU54_12375, A0A5C6YYR9)
  orotidine 5'-phosphate + H(+) = UMP + CO2 [RHEA:11596]
